One subsystem of EMBL GEMs Paenibacillus borealis DSM 13188, a genome-scale metabolic model of Paenibacillus borealis DSM 13188: 108 reactions and 17 genes.
The model file names no subsystems; reactions are grouped by the subsystem or pathway that their identifiers have in BiGG, VMH, KEGG or MetaCyc, so a group may be only a fragment of its pathway.

- 2-Acyl-sn-glycero-3-phosphoglycerol (n-C14:0) + ATP + Tetradecanoate (n-C14:0) => AMP + Phosphatidylglycerol (ditetradecanoyl, n-C14:0) + Diphosphate in the cytosol. 2-acyl-glycerophospho-glycerol acyltransferase (n-C14:0), no gene assigned.
- Dodecanoyl-ACP (n-C12:0ACP) + H+ + Phosphate => Acyl carrier protein + Dodecanoly-phosphate (n-C12:0) in the cytosol. Acyl-(acyl carrier protein):phosphate acyltransferase (C12:0), encoded by WP_042213318.1.
- Dodecanoly-phosphate (n-C12:0) + Glycerol 3-phosphate => 1-dodecanoyl-sn-glycerol 3-phosphate + H+ + Phosphate in the cytosol. Acyl-phosphate:glycerol-3-phosphate acyltransferase (C12:0), encoded by WP_042215553.1.
- 1-dodecanoyl-sn-glycerol 3-phosphate + Dodecanoyl-ACP (n-C12:0ACP) => Acyl carrier protein + 1,2-didodecanoyl-sn-glycerol 3-phosphate in the cytosol. 1-tetradecanoyl-sn-glycerol 3-phosphate O-acyltransferase (n-C12:0) (EC 2.3.1.51), encoded by WP_042212405.1.
- CTP + H+ + 1,2-didodecanoyl-sn-glycerol 3-phosphate => CDP-1,2-didodecanoylglycerol + Diphosphate in the cytosol. CDP-diacylglycerol synthetase (n-C12:0) (EC 2.7.7.41), encoded by WP_042140464.1 or WP_042214809.1.
- CDP-1,2-didodecanoylglycerol + Glycerol 3-phosphate => CMP + H+ + Phosphatidylglycerophosphate (didodecanoyl, n-C12:0) in the cytosol. Phosphatidylglycerol synthase (n-C12:0) (EC 2.7.8.5), encoded by WP_042212540.1.
- H2O + Phosphatidylglycerophosphate (didodecanoyl, n-C12:0) => Phosphatidylglycerol (didodecanoyl, n-C12:0) + Phosphate in the cytosol. Phosphatidylglycerol phosphate phosphatase (n-C14:0) (EC 3.1.3.27), no gene assigned.
- CDP-1,2-didodecanoylglycerol + L-Serine => CMP + H+ + Phosphatidylserine (didodecanoyl, n-C12:0) in the cytosol. Phosphatidylserine syntase (n-C12:0) (EC 2.7.8.8), encoded by WP_042217933.1.
- H+ + Phosphatidylserine (didodecanoyl, n-C12:0) => CO2 + Phosphatidylethanolamine (didodecanoyl, n-C12:0) in the cytosol. Phosphatidylserine decarboxylase (n-C12:0) (EC 4.1.1.65), no gene assigned.
- H+ + Myristoyl-ACP (n-C14:0ACP) + Phosphate => Acyl carrier protein + Tetradecanoyl-phosphate (n-C14:0) in the cytosol. Acyl-(acyl carrier protein):phosphate acyltransferase (C14:0), encoded by WP_042213318.1.
- Glycerol 3-phosphate + Tetradecanoyl-phosphate (n-C14:0) => 1-tetradecanoyl-sn-glycerol 3-phosphate + H+ + Phosphate in the cytosol. Acyl-phosphate:glycerol-3-phosphate acyltransferase (C14:0), encoded by WP_042215553.1.
- 1-tetradecanoyl-sn-glycerol 3-phosphate + Myristoyl-ACP (n-C14:0ACP) => Acyl carrier protein + 1,2-ditetradecanoyl-sn-glycerol 3-phosphate in the cytosol. 1-tetradecanoyl-sn-glycerol 3-phosphate O-acyltransferase (n-C14:0) (EC 2.3.1.51), encoded by WP_042212405.1.
- CTP + H+ + 1,2-ditetradecanoyl-sn-glycerol 3-phosphate => CDP-1,2-ditetradecanoylglycerol + Diphosphate in the cytosol. CDP-diacylglycerol synthetase (n-C14:0) (EC 2.7.7.41), encoded by WP_042140464.1 or WP_042214809.1.
- CDP-1,2-ditetradecanoylglycerol + Glycerol 3-phosphate => CMP + H+ + Phosphatidylglycerophosphate (ditetradecanoyl, n-C14:0) in the cytosol. Phosphatidylglycerol synthase (n-C14:0), encoded by WP_042212540.1.
- CDP-1,2-ditetradecanoylglycerol + L-Serine => CMP + H+ + Phosphatidylserine (ditetradecanoyl, n-C14:0) in the cytosol. Phosphatidylserine syntase (n-C14:0), encoded by WP_042217933.1.
- H+ + Phosphatidylserine (ditetradecanoyl, n-C14:0) => CO2 + Phosphatidylethanolamine (ditetradecanoyl, n-C14:0) in the cytosol. Phosphatidylserine decarboxylase (n-C14:0), no gene assigned.
- H+ + Phosphate + Cis-tetradec-7-enoyl-[acyl-carrier protein] (n-C14:1) => Acyl carrier protein + Tetradecanoyl-phosphate (n-C14:1) in the cytosol. Acyl-(acyl carrier protein):phosphate acyltransferase (C14:1), encoded by WP_042213318.1.
- Glycerol 3-phosphate + Tetradecanoyl-phosphate (n-C14:1) => 1-tetradec-7-enoyl-sn-glycerol 3-phosphate + H+ + Phosphate in the cytosol. Acyl-phosphate:glycerol-3-phosphate acyltransferase (C14:1), encoded by WP_042215553.1.
- 1-tetradec-7-enoyl-sn-glycerol 3-phosphate + Cis-tetradec-7-enoyl-[acyl-carrier protein] (n-C14:1) => Acyl carrier protein + 1,2-ditetradec-7-enoyl-sn-glycerol 3-phosphate in the cytosol. 1-tetradec-7-enoyl-sn-glycerol 3-phosphate O-acyltransferase (n-C14:1) (EC 2.3.1.51), no gene assigned.
- CTP + H+ + 1,2-ditetradec-7-enoyl-sn-glycerol 3-phosphate => CDP-1,2-ditetradec-7-enoylglycerol + Diphosphate in the cytosol. CDP-diacylglycerol synthetase (n-C14:1) (EC 2.7.7.41), encoded by WP_042140464.1.
- CDP-1,2-ditetradec-7-enoylglycerol + L-Serine => CMP + H+ + Phosphatidylserine (ditetradec-7-enoyl, n-C14:1) in the cytosol. Phosphatidylserine syntase (n-C14:1), encoded by WP_042217933.1.
- H+ + Phosphatidylserine (ditetradec-7-enoyl, n-C14:1) => CO2 + Phosphatidylethanolamine (ditetradec-7-enoyl, n-C14:1) in the cytosol. Phosphatidylserine decarboxylase (n-C14:1), no gene assigned.
- H+ + Palmitoyl-ACP (n-C16:0ACP) + Phosphate => Acyl carrier protein + Hexadecanoyl-phosphate (n-C16:0) in the cytosol. Acyl-(acyl carrier protein):phosphate acyltransferase (C16:0), encoded by WP_042213318.1.
- Glycerol 3-phosphate + Hexadecanoyl-phosphate (n-C16:0) => 1-hexadecanoyl-sn-glycerol 3-phosphate + H+ + Phosphate in the cytosol. Acyl-phosphate:glycerol-3-phosphate acyltransferase (C16:0), encoded by WP_042215553.1.
- 1-hexadecanoyl-sn-glycerol 3-phosphate + Palmitoyl-ACP (n-C16:0ACP) => Acyl carrier protein + 1,2-dihexadecanoyl-sn-glycerol 3-phosphate in the cytosol. 1-hexadecanoyl-sn-glycerol 3-phosphate O-acyltransferase (n-C16:0) (EC 2.3.1.51), encoded by WP_042212405.1 or WP_042215556.1.
- CTP + H+ + 1,2-dihexadecanoyl-sn-glycerol 3-phosphate => CDP-1,2-dihexadecanoylglycerol + Diphosphate in the cytosol. CDP-diacylglycerol synthetase (n-C16:0) (EC 2.7.7.41), encoded by WP_042140464.1 or WP_042214809.1.
- CDP-1,2-dihexadecanoylglycerol + Glycerol 3-phosphate => CMP + H+ + Phosphatidylglycerophosphate (dihexadecanoyl, n-C16:0) in the cytosol. Phosphatidylglycerol synthase (n-C16:0) (EC 2.7.8.5), encoded by WP_042212540.1.
- CDP-1,2-dihexadecanoylglycerol + L-Serine => CMP + H+ + Phosphatidylserine (dihexadecanoyl, n-C16:0) in the cytosol. Phosphatidylserine syntase (n-C16:0) (EC 2.7.8.8), encoded by WP_042217933.1.
- H+ + Phosphatidylserine (dihexadecanoyl, n-C16:0) => CO2 + Phosphatidylethanolamine (dihexadecanoyl, n-C16:0) in the cytosol. Phosphatidylserine decarboxylase (n-C16:0) (EC 4.1.1.65), no gene assigned.
- H+ + Cis-hexadec-9-enoyl-[acyl-carrier protein] (n-C16:1) + Phosphate => Acyl carrier protein + Hexadecanoyl-phosphate (n-C16:1) in the cytosol. Acyl-(acyl carrier protein):phosphate acyltransferase (C16:1), encoded by WP_042213318.1.
- Glycerol 3-phosphate + Hexadecanoyl-phosphate (n-C16:1) => 1-hexadec-9-enoyl-sn-glycerol 3-phosphate + H+ + Phosphate in the cytosol. Acyl-phosphate:glycerol-3-phosphate acyltransferase (C16:1), encoded by WP_042215553.1.
- 1-hexadec-9-enoyl-sn-glycerol 3-phosphate + Cis-hexadec-9-enoyl-[acyl-carrier protein] (n-C16:1) => Acyl carrier protein + 1,2-dihexadec-9-enoyl-sn-glycerol 3-phosphate in the cytosol. 1-hexadec-7-enoyl-sn-glycerol 3-phosphate O-acyltransferase (n-C16:1) (EC 2.3.1.51), encoded by WP_042212405.1 or WP_042215556.1.
- CTP + H+ + 1,2-dihexadec-9-enoyl-sn-glycerol 3-phosphate => CDP-1,2-dihexadec-9-enoylglycerol + Diphosphate in the cytosol. CDP-diacylglycerol synthetase (n-C16:1) (EC 2.7.7.41), encoded by WP_042140464.1 or WP_042214809.1.
- CDP-1,2-dihexadec-9-enoylglycerol + Glycerol 3-phosphate => CMP + H+ + Phosphatidylglycerophosphate (dihexadec-9-enoyl, n-C16:1) in the cytosol. Phosphatidylglycerol synthase (n-C16:1) (EC 2.7.8.5), encoded by WP_042212540.1.
- H+ + Octadecanoyl-ACP (n-C18:0ACP) + Phosphate => Acyl carrier protein + Octadecanoyl-phosphate (n-C18:0) in the cytosol. Acyl-(acyl carrier protein):phosphate acyltransferase (C18:0), encoded by WP_042213318.1.
- Glycerol 3-phosphate + Octadecanoyl-phosphate (n-C18:0) => 1-octadecanoyl-sn-glycerol 3-phosphate + H+ + Phosphate in the cytosol. Acyl-phosphate:glycerol-3-phosphate acyltransferase (C18:0), encoded by WP_042215553.1.
- 1-octadecanoyl-sn-glycerol 3-phosphate + Octadecanoyl-ACP (n-C18:0ACP) => Acyl carrier protein + 1,2-dioctadecanoyl-sn-glycerol 3-phosphate in the cytosol. 1-octadecanoyl-sn-glycerol 3-phosphate O-acyltransferase (n-C18:0) (EC 2.3.1.51), encoded by WP_042212405.1 or WP_042215556.1.
- CTP + H+ + 1,2-dioctadecanoyl-sn-glycerol 3-phosphate => CDP-1,2-dioctadecanoylglycerol + Diphosphate in the cytosol. CDP-diacylglycerol synthetase (n-C18:0) (EC 2.7.7.41), encoded by WP_042140464.1 or WP_042214809.1.
- CDP-1,2-dioctadecanoylglycerol + Glycerol 3-phosphate => CMP + H+ + Phosphatidylglycerophosphate (dioctadecanoyl, n-C18:0) in the cytosol. Phosphatidylglycerol synthase (n-C18:0) (EC 2.7.8.5), encoded by WP_042212540.1.
- CDP-1,2-dioctadecanoylglycerol + L-Serine => CMP + H+ + Phosphatidylserine (dioctadecanoyl, n-C18:0) in the cytosol. Phosphatidylserine syntase (n-C18:0) (EC 2.7.8.8), encoded by WP_042217933.1.
- H+ + Phosphatidylserine (dioctadecanoyl, n-C18:0) => CO2 + Phosphatidylethanolamine (dioctadecanoyl, n-C18:0) in the cytosol. Phosphatidylserine decarboxylase (n-C18:0) (EC 4.1.1.65), no gene assigned.
- H+ + Cis-octadec-11-enoyl-[acyl-carrier protein] (n-C18:1) + Phosphate => Acyl carrier protein + Octadecanoyl-phosphate (n-C18:1) in the cytosol. Acyl-(acyl carrier protein):phosphate acyltransferase (C18:1), encoded by WP_042213318.1.
- Glycerol 3-phosphate + Octadecanoyl-phosphate (n-C18:1) => 1-octadec-11-enoyl-sn-glycerol 3-phosphate + H+ + Phosphate in the cytosol. Acyl-phosphate:glycerol-3-phosphate acyltransferase (C18:1), encoded by WP_042215553.1.
- 1-octadec-11-enoyl-sn-glycerol 3-phosphate + Cis-octadec-11-enoyl-[acyl-carrier protein] (n-C18:1) => Acyl carrier protein + 1,2-dioctadec-11-enoyl-sn-glycerol 3-phosphate in the cytosol. 1-octadec-7-enoyl-sn-glycerol 3-phosphate O-acyltransferase (n-C18:1) (EC 2.3.1.51), encoded by WP_042212405.1 or WP_042215556.1.
- CTP + H+ + 1,2-dioctadec-11-enoyl-sn-glycerol 3-phosphate => CDP-1,2-dioctadec-11-enoylglycerol + Diphosphate in the cytosol. CDP-diacylglycerol synthetase (n-C18:1) (EC 2.7.7.41), encoded by WP_042140464.1 or WP_042214809.1.
- CDP-1,2-dioctadec-11-enoylglycerol + Glycerol 3-phosphate => CMP + H+ + Phosphatidylglycerophosphate (dioctadec-11-enoyl, n-C18:1) in the cytosol. Phosphatidylglycerol synthase (n-C18:1) (EC 2.7.8.5), encoded by WP_042212540.1.
- H2O + Phosphatidylglycerophosphate (dioctadec-11-enoyl, n-C18:1) => Phosphatidylglycerol (dioctadec-11-enoyl, n-C18:1) + Phosphate in the cytosol. Phosphatidylglycerol phosphate phosphatase (n-C18:1) (EC 3.1.3.27), no gene assigned.
- Acetol + H+ + NADH => (R)-Propane-1,2-diol + NAD+ in the cytosol. Aldose reductase (acetol), encoded by WP_042210813.1.
- 1,2-Diacyl-sn-glycerol (didodecanoyl, n-C12:0) + ATP => ADP + H+ + 1,2-didodecanoyl-sn-glycerol 3-phosphate in the cytosol. Diacylglycerol kinase (n-C12:0), encoded by WP_042133438.1 or WP_042216793.1.
- 1,2-Diacyl-sn-glycerol (ditetradecanoyl, n-C14:0) + ATP => ADP + H+ + 1,2-ditetradecanoyl-sn-glycerol 3-phosphate in the cytosol. Diacylglycerol kinase (n-C14:0), encoded by WP_042133438.1 or WP_042216793.1.
- 1,2-Diacyl-sn-glycerol (ditetradec-7-enoyl, n-C14:1) + ATP => ADP + H+ + 1,2-ditetradec-7-enoyl-sn-glycerol 3-phosphate in the cytosol. Diacylglycerol kinase (n-C14:1), encoded by WP_042133438.1 or WP_042216793.1.
- 1,2-Diacyl-sn-glycerol (dihexadecanoyl, n-C16:0) + ATP => ADP + H+ + 1,2-dihexadecanoyl-sn-glycerol 3-phosphate in the cytosol. Diacylglycerol kinase (n-C16:0) (EC 2.7.1.107), encoded by WP_042133438.1 or WP_042216793.1.
- 1,2-Diacyl-sn-glycerol (dihexadec-9-enoyl, n-C16:1) + ATP => ADP + H+ + 1,2-dihexadec-9-enoyl-sn-glycerol 3-phosphate in the cytosol. Diacylglycerol kinase (n-C16:1), encoded by WP_042133438.1 or WP_042216793.1.
- 1,2-Diacyl-sn-glycerol (dioctadec-11-enoyl, n-C18:1) + ATP => ADP + H+ + 1,2-dioctadec-11-enoyl-sn-glycerol 3-phosphate in the cytosol. Diacylglycerol kinase (n-C18:1), encoded by WP_042133438.1 or WP_042216793.1.
- Sn-Glycero-3-phosphocholine + H2O => Choline + Glycerol 3-phosphate + H+ in the cytosol. Glycerophosphodiester phosphodiesterase (Glycerophosphocholine) (EC 3.1.4.46), encoded by WP_042213962.1 or WP_042219314.1 or WP_052429523.1.
- Dodecanoyl-ACP (n-C12:0ACP) + Glycerol 3-phosphate => 1-dodecanoyl-sn-glycerol 3-phosphate + Acyl carrier protein in the cytosol. Glycerol-3-phosphate acyltransferase (C12:0) (EC 2.3.1.15), encoded by WP_042213318.1.
- Glycerol 3-phosphate + Myristoyl-ACP (n-C14:0ACP) => 1-tetradecanoyl-sn-glycerol 3-phosphate + Acyl carrier protein in the cytosol. Glycerol-3-phosphate acyltransferase (C14:0) (EC 2.3.1.15), encoded by WP_042213318.1.
- Glycerol 3-phosphate + Palmitoyl-ACP (n-C16:0ACP) => 1-hexadecanoyl-sn-glycerol 3-phosphate + Acyl carrier protein in the cytosol. Glycerol-3-phosphate acyltransferase (C16:0) (EC 2.3.1.15), encoded by WP_042213318.1 or WP_042215553.1.
- Glycerol 3-phosphate + Cis-hexadec-9-enoyl-[acyl-carrier protein] (n-C16:1) => 1-hexadec-9-enoyl-sn-glycerol 3-phosphate + Acyl carrier protein in the cytosol. Glycerol-3-phosphate acyltransferase (C16:1) (EC 2.3.1.15), encoded by WP_042213318.1 or WP_042215553.1.
- Glycerol 3-phosphate + Octadecanoyl-ACP (n-C18:0ACP) => 1-octadecanoyl-sn-glycerol 3-phosphate + Acyl carrier protein in the cytosol. Glycerol-3-phosphate acyltransferase (C18:0) (EC 2.3.1.15), encoded by WP_042213318.1 or WP_042215553.1.
- Glycerol 3-phosphate + Cis-octadec-11-enoyl-[acyl-carrier protein] (n-C18:1) => 1-octadec-11-enoyl-sn-glycerol 3-phosphate + Acyl carrier protein in the cytosol. Glycerol-3-phosphate acyltransferase (C18:1) (EC 2.3.1.15), encoded by WP_042213318.1 or WP_042215553.1.
- Glycerol 3-phosphate + NAD+ <=> Dihydroxyacetone phosphate + H+ + NADH in the cytosol. Glycerol-3-phosphate dehydrogenase (NAD) (EC 1.1.1.94), encoded by WP_042215552.1.
- Glycerophosphoserine + H2O => Glycerol 3-phosphate + H+ + L-Serine in the cytosol. Glycerophosphodiester phosphodiesterase (Glycerophosphoserine) (EC 3.1.4.46), encoded by WP_042213962.1 or WP_042219314.1 or WP_052429523.1.
- 2-Acyl-sn-glycero-3-phosphoethanolamine (n-C12:0) + H2O => Dodecanoate (n-C12:0) + Sn-Glycero-3-phosphoethanolamine + H+ in the cytosol. Lysophospholipase L2 (2-acylglycerophosphoethanolamine, n-C12:0), no gene assigned.
- Sn-Glycero-3-phosphoethanolamine + H2O => Ethanolamine + Glycerol 3-phosphate + H+ in the cytosol. Glycerophosphodiester phosphodiesterase (Glycerophosphoethanolamine) (EC 3.1.4.46), encoded by WP_042213962.1 or WP_042213964.1 or WP_042219314.1 or WP_052429523.1.
- 2-Acyl-sn-glycero-3-phosphoethanolamine (n-C16:0) + H2O => Sn-Glycero-3-phosphoethanolamine + H+ + Hexadecanoate (n-C16:0) in the cytosol. Lysophospholipase L2 (2-acylglycerophosphoethanolamine, n-C16:0) (EC 3.1.1.5), encoded by WP_042211112.1.
- 2-Acyl-sn-glycero-3-phosphoglycerol (n-C16:0) + ATP + Hexadecanoate (n-C16:0) => AMP + Phosphatidylglycerol (dihexadecanoyl, n-C16:0) + Diphosphate in the cytosol. 2-acyl-glycerophospho-glycerol acyltransferase (n-C16:0), no gene assigned.
- 2-Acyl-sn-glycero-3-phosphoethanolamine (n-C18:0) + H2O => Sn-Glycero-3-phosphoethanolamine + H+ + Octadecanoate (n-C18:0) in the cytosol. Lysophospholipase L2 (2-acylglycerophosphoethanolamine, n-C18:0) (EC 3.1.1.5), encoded by WP_042211112.1.
- 2-Acyl-sn-glycero-3-phosphoglycerol (n-C18:0) + ATP + Octadecanoate (n-C18:0) => AMP + Phosphatidylglycerol (dioctadecanoyl, n-C18:0) + Diphosphate in the cytosol. 2-acyl-glycerophospho-glycerol acyltransferase (n-C18:0), no gene assigned.
- 2-Acyl-sn-glycero-3-phosphoglycerol (n-C12:0) + H2O => Dodecanoate (n-C12:0) + Glycerophosphoglycerol + H+ in the cytosol. Lysophospholipase L2 (2-acylglycerophosphoglycerol, n-C12:0), no gene assigned.
- Glycerophosphoglycerol + H2O => Glycerol + Glycerol 3-phosphate + H+ in the cytosol. Glycerophosphodiester phosphodiesterase (Glycerophosphoglycerol) (EC 3.1.4.46), encoded by WP_042213962.1 or WP_042219314.1 or WP_052429523.1.
- 2-Acyl-sn-glycero-3-phosphoglycerol (n-C16:1) + H2O => Glycerophosphoglycerol + H+ + Hexadecenoate (n-C16:1) in the cytosol. Lysophospholipase L2 (2-acylglycerophosphoglycerol, n-C16:1), no gene assigned.
- 2-Acyl-sn-glycero-3-phosphoethanolamine (n-C16:1) + ATP + Hexadecenoate (n-C16:1) => AMP + Phosphatidylethanolamine (dihexadec-9enoyl, n-C16:1) + Diphosphate in the cytosol. 2-acyl-glycerophospho-ethanolamine acyltransferase (n-C16:1), no gene assigned.
- 2-Acyl-sn-glycero-3-phosphoglycerol (n-C16:1) + ATP + Hexadecenoate (n-C16:1) => AMP + Phosphatidylglycerol (dihexadec-9-enoyl, n-C16:1) + Diphosphate in the cytosol. 2-acyl-glycerophospho-glycerol acyltransferase (n-C16:1), no gene assigned.
- H2O + 1,2-didodecanoyl-sn-glycerol 3-phosphate => 1,2-Diacyl-sn-glycerol (didodecanoyl, n-C12:0) + Phosphate in the periplasm. Phosphatidate phosphatase (periplasmic, n-C12:0), no gene assigned.
- H2O + 1,2-ditetradecanoyl-sn-glycerol 3-phosphate => 1,2-Diacyl-sn-glycerol (ditetradecanoyl, n-C14:0) + Phosphate in the periplasm. Phosphatidate phosphatase (periplasmic, n-C14:0), no gene assigned.
- H2O + 1,2-ditetradec-7-enoyl-sn-glycerol 3-phosphate => 1,2-Diacyl-sn-glycerol (ditetradec-7-enoyl, n-C14:1) + Phosphate in the periplasm. Phosphatidate phosphatase (periplasmic, n-C14:1), no gene assigned.
- H2O + 1,2-dihexadecanoyl-sn-glycerol 3-phosphate => 1,2-Diacyl-sn-glycerol (dihexadecanoyl, n-C16:0) + Phosphate in the periplasm. Phosphatidate phosphatase (periplasmic, n-C16:0) (EC 3.1.3.4), no gene assigned.
- H2O + 1,2-dihexadec-9-enoyl-sn-glycerol 3-phosphate => 1,2-Diacyl-sn-glycerol (dihexadec-9-enoyl, n-C16:1) + Phosphate in the periplasm. Phosphatidate phosphatase (periplasmic, n-C16:1), no gene assigned.
- H2O + 1,2-dioctadec-11-enoyl-sn-glycerol 3-phosphate => 1,2-Diacyl-sn-glycerol (dioctadec-11-enoyl, n-C18:1) + Phosphate in the periplasm. Phosphatidate phosphatase (periplasmic, n-C18:1), no gene assigned.
- H2O + Phosphatidylglycerophosphate (ditetradecanoyl, n-C14:0) => Phosphatidylglycerol (ditetradecanoyl, n-C14:0) + Phosphate in the periplasm. Phosphatidylglycerol phosphate phosphatase (periplasm, n-C14:0), no gene assigned.
- H2O + Phosphatidylglycerol (ditetradecanoyl, n-C14:0) => 2-Acyl-sn-glycero-3-phosphoglycerol (n-C14:0) + H+ + Tetradecanoate (n-C14:0) in the periplasm. Phospholipase A1 (phosphatidylglycerol, n-C14:0) (periplasm), no gene assigned.
- H2O + Phosphatidylglycerol (ditetradecanoyl, n-C14:0) => 1-Acyl-sn-glycero-3-phosphoglycerol (n-C14:0) + H+ + Tetradecanoate (n-C14:0) in the periplasm. Phospholipase A2 (phosphatidylglycerol, n-C14:0) (periplasm), no gene assigned.
- 1-Acyl-sn-glycero-3-phosphoglycerol (n-C14:0) + H2O => Glycerophosphoglycerol + H+ + Tetradecanoate (n-C14:0) in the periplasm. Lysophospholipase L1 (2-acylglycerophosphoglycerol, n-C14:0) (periplasm), no gene assigned.
- H2O + Phosphatidylglycerophosphate (dihexadecanoyl, n-C16:0) => Phosphatidylglycerol (dihexadecanoyl, n-C16:0) + Phosphate in the periplasm. Phosphatidylglycerol phosphate phosphatase (periplasm, n-C16:0) (EC 3.1.3.27), no gene assigned.
- H2O + Phosphatidylglycerol (dihexadecanoyl, n-C16:0) => 2-Acyl-sn-glycero-3-phosphoglycerol (n-C16:0) + H+ + Hexadecanoate (n-C16:0) in the periplasm. Phospholipase A1 (phosphatidylglycerol, n-C16:0) (periplasm), no gene assigned.
- H2O + Phosphatidylglycerol (dihexadecanoyl, n-C16:0) => 1-Acyl-sn-glycero-3-phosphoglycerol (n-C16:0) + H+ + Hexadecanoate (n-C16:0) in the periplasm. Phospholipase A2 (phosphatidylglycerol, n-C16:0) (periplasm), no gene assigned.
- 1-Acyl-sn-glycero-3-phosphoglycerol (n-C16:0) + H2O => Glycerophosphoglycerol + H+ + Hexadecanoate (n-C16:0) in the periplasm. Lysophospholipase L1 (2-acylglycerophosphoglycerol, n-C16:0) (periplasm), no gene assigned.
- H2O + Phosphatidylglycerophosphate (dihexadec-9-enoyl, n-C16:1) => Phosphatidylglycerol (dihexadec-9-enoyl, n-C16:1) + Phosphate in the periplasm. Phosphatidylglycerol phosphate phosphatase (periplasm, n-C16:1) (EC 3.1.3.27), no gene assigned.
- H2O + Phosphatidylglycerol (dihexadec-9-enoyl, n-C16:1) => 2-Acyl-sn-glycero-3-phosphoglycerol (n-C16:1) + H+ + Hexadecenoate (n-C16:1) in the periplasm. Phospholipase A1 (phosphatidylglycerol, n-C16:1) (periplasm), no gene assigned.
- H2O + Phosphatidylglycerophosphate (dioctadecanoyl, n-C18:0) => Phosphatidylglycerol (dioctadecanoyl, n-C18:0) + Phosphate in the periplasm. Phosphatidylglycerol phosphate phosphatase (periplasm, n-C18:0) (EC 3.1.3.27), no gene assigned.
- H2O + Phosphatidylglycerol (dioctadecanoyl, n-C18:0) => 2-Acyl-sn-glycero-3-phosphoglycerol (n-C18:0) + H+ + Octadecanoate (n-C18:0) in the periplasm. Phospholipase A1 (phosphatidylglycerol, n-C18:0) (periplasm), no gene assigned.
- H2O + Phosphatidylglycerol (dioctadecanoyl, n-C18:0) => 1-Acyl-sn-glycero-3-phosphoglycerol (n-C18:0) + H+ + Octadecanoate (n-C18:0) in the periplasm. Phospholipase A2 (phosphatidylglycerol, n-C18:0) (periplasm), no gene assigned.
- 1-Acyl-sn-glycero-3-phosphoglycerol (n-C18:0) + H2O => Glycerophosphoglycerol + H+ + Octadecanoate (n-C18:0) in the periplasm. Lysophospholipase L1 (2-acylglycerophosphoglycerol, n-C18:0) (periplasm), no gene assigned.
- H2O + Phosphatidylglycerophosphate (dioctadec-11-enoyl, n-C18:1) => Phosphatidylglycerol (dioctadec-11-enoyl, n-C18:1) + Phosphate in the periplasm. Phosphatidylglycerol phosphate phosphatase (periplasm, n-C18:1) (EC 3.1.3.27), no gene assigned.
- H2O + Phosphatidylglycerol (dioctadec-11-enoyl, n-C18:1) => 1-Acyl-sn-glycero-3-phosphoglycerol (n-C18:1) + H+ + Octadecenoate (n-C18:1) in the periplasm. Phospholipase A2 (phosphatidylglycerol, n-C18:1) (periplasm), no gene assigned.
- 1-Acyl-sn-glycero-3-phosphoglycerol (n-C18:1) + H2O => Glycerophosphoglycerol + H+ + Octadecenoate (n-C18:1) in the periplasm. Lysophospholipase L1 (2-acylglycerophosphoglycerol, n-C18:1) (periplasm), no gene assigned.
- H2O + Phosphatidylethanolamine (didodecanoyl, n-C12:0) => 2-Acyl-sn-glycero-3-phosphoethanolamine (n-C12:0) + Dodecanoate (n-C12:0) + H+ in the periplasm. Phospholipase A1 (phosphatidylethanolamine, n-C12:0) (periplasm), no gene assigned.
- H2O + Phosphatidylethanolamine (dihexadecanoyl, n-C16:0) => 2-Acyl-sn-glycero-3-phosphoethanolamine (n-C16:0) + H+ + Hexadecanoate (n-C16:0) in the periplasm. Phospholipase A1 (phosphatidylethanolamine, n-C16:0) (periplasm) (EC 3.1.1.32), no gene assigned.
- H2O + Phosphatidylethanolamine (dihexadec-9enoyl, n-C16:1) => 2-Acyl-sn-glycero-3-phosphoethanolamine (n-C16:1) + H+ + Hexadecenoate (n-C16:1) in the periplasm. Phospholipase A1 (phosphatidylethanolamine, n-C16:1) (periplasm), no gene assigned.
- H2O + Phosphatidylethanolamine (dioctadecanoyl, n-C18:0) => 2-Acyl-sn-glycero-3-phosphoethanolamine (n-C18:0) + H+ + Octadecanoate (n-C18:0) in the periplasm. Phospholipase A1 (phosphatidylethanolamine, n-C18:0) (periplasm) (EC 3.1.1.32), no gene assigned.
- H2O + Phosphatidylglycerol (didodecanoyl, n-C12:0) => 2-Acyl-sn-glycero-3-phosphoglycerol (n-C12:0) + Dodecanoate (n-C12:0) + H+ in the periplasm. Phospholipase A1 (phosphatidylglycerol, n-C12:0) (periplasm), no gene assigned.
- H2O + 1,2-dihexadec-9-enoyl-sn-glycerol 3-phosphate => 1-hexadec-9-enoyl-sn-glycerol 3-phosphate + H+ + Hexadecenoate (n-C16:1) in the periplasm. Phospholipase A2 (phosphatidate, n-C16:1) (periplasm), no gene assigned.
- 1-hexadec-9-enoyl-sn-glycerol 3-phosphate + H2O => Glycerol 3-phosphate + H+ + Hexadecenoate (n-C16:1) in the periplasm. Lysophospholipase L1 (2-acylglycerophosphotidate, n-C16:1) (periplasm), no gene assigned.
- H2O + Phosphatidylethanolamine (ditetradecanoyl, n-C14:0) => 1-Acyl-sn-glycero-3-phosphoethanolamine (n-C14:0) + H+ + Tetradecanoate (n-C14:0) in the periplasm. Phospholipase A2 (phosphatidylethanolamine, n-C14:0) (periplasm), no gene assigned.
- 1-Acyl-sn-glycero-3-phosphoethanolamine (n-C14:0) + H2O => Sn-Glycero-3-phosphoethanolamine + H+ + Tetradecanoate (n-C14:0) in the periplasm. Lysophospholipase L1 (2-acylglycerophosphoethanolamine, n-C14:0) (periplasm), no gene assigned.
- H2O + Phosphatidylethanolamine (ditetradec-7-enoyl, n-C14:1) => 1-Acyl-sn-glycero-3-phosphoethanolamine (n-C14:1) + H+ + Tetradecenoate (n-C14:1) in the periplasm. Phospholipase A2 (phosphatidylethanolamine, n-C14:1) (periplasm), no gene assigned.
- 1-Acyl-sn-glycero-3-phosphoethanolamine (n-C14:1) + H2O => Sn-Glycero-3-phosphoethanolamine + H+ + Tetradecenoate (n-C14:1) in the periplasm. Lysophospholipase L1 (2-acylglycerophosphoethanolamine, n-C14:1) (periplasm), no gene assigned.

Genes: WP_042213318.1, WP_042212405.1, WP_042215556.1, WP_042210813.1, WP_042215553.1, WP_042133438.1, WP_042216793.1, WP_042140464.1, WP_042214809.1, WP_042215552.1, WP_042213962.1, WP_042219314.1, WP_052429523.1, WP_042213964.1, WP_042211112.1, WP_042212540.1, WP_042217933.1

Subsystem: Glycerophospholipid metabolism